Polypeptide chain elongation in Paracellulophaga baltica

Class: Protein biosynthesis. Proteins placed by automatic annotation (unreviewed entries).

Other members. Genes: efp (SAMN04487992_104138, A0A1G7G5B1)
